Organism: Anopheles gambiae. Proteins placed by automatic annotation (unreviewed entries).

Other members. Genes: 1275581 (Q7Q899)

Pathway: tetrahydrobiopterin biosynthesis (cofactor biosynthesis) in Anopheles gambiae.
